Organism: Paracidovorax avenae ATCC 19860, genome GCF_000176855.2 (Betaproteobacteria); 5 of 5 orthologous groups of one pathway present.

- GcvP1, Glycine cleavage system protein P (pyridoxal-binding), N-terminal domain (COG0403; EC 1.4.4.2): ACAV_RS10445 (WP_013594540.1, 988 aa)
  N(6)-[(R)-lipoyl]-L-lysyl-[glycine-cleavage complex H protein] + glycine + H(+) = N(6)-[(R)-S(8)-aminomethyldihydrolipoyl]-L-lysyl-[glycine-cleavage complex H protein] + CO2
- GcvP2, Glycine cleavage system protein P (pyridoxal-binding), C-terminal domain (COG1003; EC 1.4.4.2): ACAV_RS10445 (WP_013594540.1, 988 aa)
  N(6)-[(R)-lipoyl]-L-lysyl-[glycine-cleavage complex H protein] + glycine + H(+) = N(6)-[(R)-S(8)-aminomethyldihydrolipoyl]-L-lysyl-[glycine-cleavage complex H protein] + CO2
- GcvT, Glycine cleavage system protein T (aminomethyltransferase) (COG0404; EC 2.1.2.10): ACAV_RS10455 (WP_013594542.1, 378 aa)
  N(6)-[(R)-S(8)-aminomethyldihydrolipoyl]-L-lysyl-[protein] + (6S)-5,6,7,8-tetrahydrofolate = N(6)-[(R)-dihydrolipoyl]-L-lysyl-[protein] + (6R)-5,10-methylene-5,6,7,8-tetrahydrofolate + NH4(+)
- GcvH, Glycine cleavage system protein H (lipoate-binding) (COG0509): ACAV_RS10450 (WP_013594541.1, 124 aa)
- Lpd, Dihydrolipoyl dehydrogenase (COG1249; EC 1.8.1.4): ACAV_RS09910 (WP_013594433.1, 475 aa), ACAV_RS13630 (WP_013595158.1, 618 aa), ACAV_RS13800 (WP_013595186.1, 470 aa)
  N(6)-[(R)-dihydrolipoyl]-L-lysyl-[protein] + NAD(+) = N(6)-[(R)-lipoyl]-L-lysyl-[protein] + NADH + H(+)

Pathway or system: Glycine cleavage.
